Glycolysis in Ureibacillus acetophenoni

Class: Carbohydrate degradation. Proteins placed by automatic annotation (unreviewed entries).

Sub-pathway: D-glyceraldehyde 3-phosphate and glycerone phosphate from D-glucose
Step 2 of 4: glucose-6-phosphate isomerase (EC 5.3.1.9). Genes: pgi (SAMN05877842_101196, A0A285U3A9)
  alpha-D-glucose 6-phosphate = beta-D-fructose 6-phosphate [RHEA:11816]
Step 3 of 4: 6-phosphofructokinase (EC 2.7.1.11). Genes: pfkA (SAMN05877842_102494, A0A285U413)
  beta-D-fructose 6-phosphate + ATP = beta-D-fructose 1,6-bisphosphate + ADP + H(+) [RHEA:16109]

Sub-pathway: D-glyceraldehyde 3-phosphate from glycerone phosphate
Step 1 of 1: triose-phosphate isomerase (EC 5.3.1.1). Genes: tpiA (SAMN05877842_107114, A0A285UEI4)
  D-glyceraldehyde 3-phosphate = dihydroxyacetone phosphate [RHEA:18585]

Sub-pathway: pyruvate from D-glyceraldehyde 3-phosphate
Step 2 of 5: phosphoglycerate kinase (EC 2.7.2.3). Genes: pgk (SAMN05877842_107113, A0A285UIU4)
  (2R)-3-phosphoglycerate + ATP = (2R)-3-phospho-glyceroyl phosphate + ADP [RHEA:14801]
Step 3 of 5: phosphoglycerate mutase (2,3-diphosphoglycerate-dependent) (EC 5.4.2.11); phosphoglycerate mutase (2,3-diphosphoglycerate-independent) (EC 5.4.2.12). Genes: gpmI (SAMN05877842_107115, A0A285UE31)
  (2R)-2-phosphoglycerate = (2R)-3-phosphoglycerate [RHEA:15901]
Step 4 of 5: phosphopyruvate hydratase (EC 4.2.1.11). Genes: eno (SAMN05877842_107116, A0A285UES3)
  (2R)-2-phosphoglycerate = phosphoenolpyruvate + H2O [RHEA:10164]
Step 5 of 5: pyruvate kinase (EC 2.7.1.40). Genes: SAMN05877842_102493 (A0A285U585)
  pyruvate + ATP = phosphoenolpyruvate + ADP + H(+) [RHEA:18157]
